Tryptophan metabolism - Streptococcus parasuis
KEGG pathway spab00380
Organism: Streptococcus parasuis (Prokaryotes > Bacteria > Bacilli > Streptococcus)
The steps and any description are KEGG's general ones. This genome's genes are matched to them by orthology.
Class: Metabolism > Amino acid metabolism

[Reactions]
(Indol-3-yl)acetamide => Indole-3-acetate. (Indol-3-yl)acetamide + H2O <=> Indole-3-acetate + Ammonia (R03096, EC 3.5.1.4). Catalysed by amidase: KQ224_08945.
2-Oxoadipate => Glutaryl-CoA. 2-Oxoadipate + CoA + NAD+ <=> Glutaryl-CoA + CO2 + NADH + H+ (R01933, EC 1.2.1.-). Catalysed by dihydrolipoyl dehydrogenase: lpdA (KQ224_04490).
Acetoacetyl-CoA => Acetyl-CoA. 2 Acetyl-CoA <=> CoA + Acetoacetyl-CoA (R00238, EC 2.3.1.9). Catalysed by acetyl-CoA C-acetyltransferase: KQ224_09305.
